D-ribose degradation in Thermoflavimicrobium dichotomicum

Class: Carbohydrate metabolism. Proteins placed by automatic annotation (unreviewed entries).

Sub-pathway: D-ribose 5-phosphate from beta-D-ribopyranose
Step 2 of 2: ribokinase (EC 2.7.1.15). Genes: rbsK (SAMN05421852_1317, A0A1I3V1F5)
  D-ribose + ATP = D-ribose 5-phosphate + ADP + H(+) [RHEA:13697]
